Organism: Xanthomonas cerealis pv. cerealis. Proteins placed by automatic annotation (unreviewed entries).

Member: pyruvate, water dikinase (EC 2.7.9.2). Genes: ppsA (E4A48_06525, A0A514EBH9)
  pyruvate + ATP + H2O = phosphoenolpyruvate + AMP + phosphate + 2 H(+) [RHEA:11364]
Member: glucose-6-phosphate isomerase (EC 5.3.1.9). Genes: pgi (E4A48_05055, A0A514EAV1)
  alpha-D-glucose 6-phosphate = beta-D-fructose 6-phosphate [RHEA:11816]
Member: triose-phosphate isomerase (EC 5.3.1.1). Genes: tpiA (E4A48_10470, A0A514EDH2)
  D-glyceraldehyde 3-phosphate = dihydroxyacetone phosphate [RHEA:18585]

Pathway: gluconeogenesis (carbohydrate biosynthesis) in Xanthomonas cerealis pv. cerealis.
